KBase model GCF_001708485.1: Folate biosynthesis
Organism: Pseudomonas lurida
13 reactions and 12 genes.
The model file names no subsystems; reactions are grouped by the subsystem or pathway that their identifiers have in BiGG, VMH, KEGG or MetaCyc, so a group may be only a fragment of its pathway.

reaction | equation | compartment | EC | gene rule | PMID
rxn01257_c0: chorismate:L-glutamine aminotransferase | L-Glutamine + Chorismate ⇌ L-Glutamate + ADC | cytosol | 2.6.1.85 | A7318_RS24570 or A7318_RS24570 or A7318_RS19900 | -
rxn01603_c0: 7,8-dihydropteroate:L-glutamate ligase (ADP-forming) | ATP + L-Glutamate + Dihydropteroate → ADP + Phosphate + H+ + Dihydrofolate | cytosol | 6.3.2.12, 6.3.2.17 | A7318_RS17730 | -
rxn00689_c0: Tetrahydrofolate:L-glutamate gamma-ligase (ADP-forming) | ATP + L-Glutamate + Tetrahydrofolate → ADP + Phosphate + H+ + THF-L-glutamate | cytosol | 6.3.2.17 | A7318_RS17730 | -
rxn03841_c0: 4-amino-4-deoxychorismate pyruvate-lyase | ADC → Pyruvate + H+ + ABEE | cytosol | 4.1.3.38 | A7318_RS20380 | -
rxn02201_c0: 2-amino-4-hydroxy-6-hydroxymethyl-7,8-dihydropteridine-diphosphate:4-aminobenzoate 2-amino-4-hydroxydihydropteridine-6-methenyltransferase | ABEE + 2-Amino-4-hydroxy-6-hydroxymethyl-7-8-dihydropteridinediphosphate → PPi + H+ + Dihydropteroate | cytosol | 2.5.1.15 | A7318_RS23065 | -
rxn02200_c0: 2-amino-4-hydroxy-6-hydroxymethyl-7,8-dihydropteridine:4-aminobenzoate 2-amino-4-hydroxydihydropteridine-6-methenyltransferase | ABEE + 6-hydroxymethyl dihydropterin ⇌ H2O + Dihydropteroate | cytosol | 2.5.1.15 | A7318_RS23065 | -
rxn00302_c0: GTP 8,9-hydrolase | H2O + GTP → Formamidopyrimidine nucleoside triphosphate | cytosol | 3.5.4.16 | (A7318_RS21565 and A7318_RS10350 and A7318_RS18495) or A7318_RS27155 | -
rxn03419_c0: formamidopyrimidine nucleoside triphosphate amidohydrolase | H2O + Formamidopyrimidine nucleoside triphosphate ⇌ Formate + H+ + 2,5-Diaminopyrimidine nucleoside triphosphate | cytosol | 3.5.4.16 | (A7318_RS21565 and A7318_RS10350 and A7318_RS18495) or A7318_RS27155 | -
rxn03421_c0: 2,5-Diaminopyrimidine nucleoside triphosphate mutase | 2,5-Diaminopyrimidine nucleoside triphosphate ⇌ 2,5-Diamino-6-(5'-triphosphoryl-3',4'-trihydroxy-2'-oxopentyl)- amino-4-oxopyrimidine | cytosol | 3.5.4.16 | (A7318_RS21565 and A7318_RS10350 and A7318_RS18495) or A7318_RS27155 | -
rxn03174_c0: 2-Amino-4-hydroxy-6-(erythro-1,2,3-trihydroxypropyl) dihydropteridine triphosphate hydrolase | 2,5-Diamino-6-(5'-triphosphoryl-3',4'-trihydroxy-2'-oxopentyl)- amino-4-oxopyrimidine → H2O + 7,8-Dihydroneopterin 3'-triphosphate | cytosol | 3.5.4.16 | (A7318_RS21565 and A7318_RS10350 and A7318_RS18495) or A7318_RS27155 | -
rxn03167_c0: 2-Amino-4-hydroxy-6-(erythro-1,2,3-trihydroxypropyl) dihydropteridine triphosphate phosphohydrolase (alkaline optimum) | 3 H2O + 7,8-Dihydroneopterin 3'-triphosphate → 3 Phosphate + 3 H+ + Dihydroneopterin | cytosol | 3.1.3.1 | - | -
rxn02504_c0: 2-amino-4-hydroxy-6-(D-erythro-1,2,3-trihydroxypropyl)-7,8-dihydropteridine glycolaldehyde-lyase | Dihydroneopterin ⇌ Glycolaldehyde + 6-hydroxymethyl dihydropterin | cytosol | 4.1.2.25 | A7318_RS24705 | -
rxn02503_c0: ATP:2-amino-4-hydroxy-6-hydroxymethyl-7,8-dihydropteridine 6'-pyrophosphotransferase | ATP + 6-hydroxymethyl dihydropterin ⇌ AMP + H+ + 2-Amino-4-hydroxy-6-hydroxymethyl-7-8-dihydropteridinediphosphate | cytosol | 2.7.6.3 | A7318_RS24700 and A7318_RS22965 | -

Genes: A7318_RS23065, A7318_RS24705, A7318_RS21565, A7318_RS10350, A7318_RS18495, A7318_RS27155, A7318_RS24700, A7318_RS22965, A7318_RS20380, A7318_RS24570, A7318_RS19900, A7318_RS17730